A KEGG organism pathway
Organism: Micromonospora sagamiensis (Prokaryotes > Bacteria > Actinomycetota > Micromonospora)
Projected from a reference pathway through KEGG orthologs, so not all of it need apply to this organism.

[Reaction sequence 1]
1. 5-Phospho-alpha-D-ribose 1-diphosphate <=> 1-(5-Phospho-D-ribosyl)-ATP. 1-(5-Phospho-D-ribosyl)-ATP + Diphosphate <=> ATP + 5-Phospho-alpha-D-ribose 1-diphosphate (R01071, EC 2.4.2.17). Catalysed by ATP phosphoribosyltransferase: hisG (GCM10017556_47140).
2. 1-(5-Phospho-D-ribosyl)-ATP => Phosphoribosyl-AMP. 1-(5-Phospho-D-ribosyl)-ATP + H2O <=> Phosphoribosyl-AMP + Diphosphate (R04035, EC 3.6.1.31). Catalysed by phosphoribosyl-ATP pyrophosphohydrolase: hisE (GCM10017556_47130).
3. Phosphoribosyl-AMP => 5-(5-Phospho-D-ribosylaminoformimino)-1-(5-phosphoribosyl)-imidazole-4-carboxamide. Phosphoribosyl-AMP + H2O <=> 5-(5-Phospho-D-ribosylaminoformimino)-1-(5-phosphoribosyl)-imidazole-4-carboxamide (R04037, EC 3.5.4.19). Catalysed by phosphoribosyl-AMP cyclohydrolase: GCM10017556_06550.
4. 5-(5-Phospho-D-ribosylaminoformimino)-1-(5-phosphoribosyl)-imidazole-4-carboxamide <=> N-(5'-Phospho-D-1'-ribulosylformimino)-5-amino-1-(5''-phospho-D-ribosyl)-4-imidazolecarboxamide (R04640, EC 5.3.1.16). Catalysed by phosphoribosyl isomerase A: hisA (GCM10017556_06720).
5. N-(5'-Phospho-D-1'-ribulosylformimino)-5-amino-1-(5''-phospho-D-ribosyl)-4-imidazolecarboxamide => D-erythro-1-(Imidazol-4-yl)glycerol 3-phosphate. N-(5'-Phospho-D-1'-ribulosylformimino)-5-amino-1-(5''-phospho-D-ribosyl)-4-imidazolecarboxamide + L-Glutamine <=> D-erythro-1-(Imidazol-4-yl)glycerol 3-phosphate + 1-(5'-Phosphoribosyl)-5-amino-4-imidazolecarboxamide + L-Glutamate (R04558, EC 4.3.2.10). Catalysed by imidazole glycerol-phosphate synthase subunit HisF: hisF (GCM10017556_06680); imidazole glycerol-phosphate synthase subunit HisH: hisH (GCM10017556_06740).
6. D-erythro-1-(Imidazol-4-yl)glycerol 3-phosphate => 3-(Imidazol-4-yl)-2-oxopropyl phosphate. D-erythro-1-(Imidazol-4-yl)glycerol 3-phosphate <=> 3-(Imidazol-4-yl)-2-oxopropyl phosphate + H2O (R03457, EC 4.2.1.19). Catalysed by imidazoleglycerol-phosphate dehydratase: hisB (GCM10017556_06760).
7. 3-(Imidazol-4-yl)-2-oxopropyl phosphate <=> L-Histidinol phosphate. L-Histidinol phosphate + 2-Oxoglutarate <=> 3-(Imidazol-4-yl)-2-oxopropyl phosphate + L-Glutamate (R03243, EC 2.6.1.9). Catalysed by histidinol-phosphate aminotransferase: hisC (GCM10017556_06770), GCM10017556_12460, pat (GCM10017556_20740), hisC (GCM10017556_52470).
8. L-Histidinol phosphate => L-Histidinol. L-Histidinol phosphate + H2O <=> L-Histidinol + Orthophosphate (R03013, EC 3.1.3.15). Catalysed by histidinol-phosphatase: hisN (GCM10017556_15160).
9. L-Histidinol => L-Histidinal. L-Histidinol + NAD+ <=> L-Histidinal + NADH + H+ (R03012, EC 1.1.1.23). Catalysed by histidinol dehydrogenase: hisD (GCM10017556_06780).
10. L-Histidinal => L-Histidine. L-Histidinal + H2O + NAD+ <=> L-Histidine + NADH + H+ (R01163, EC 1.1.1.23). Catalysed by histidinol dehydrogenase: hisD.

[Reaction sequence 2 (genes listed for only part of it)]
1. L-Glutamate + L-Cysteine => gamma-L-Glutamyl-L-cysteine. ATP + L-Glutamate + L-Cysteine <=> ADP + Orthophosphate + gamma-L-Glutamyl-L-cysteine (R00894, EC 6.3.2.2). Catalysed by glutamate---cysteine ligase: gshA (GCM10017556_54330).
2. New starting compound: L-Histidine => Hercynine. L-Histidine + 3 S-Adenosyl-L-methionine + H+ <=> Hercynine + 3 S-Adenosyl-L-homocysteine (R01169, EC 2.1.1.44). Catalysed by L-histidine Nalpha-methyltransferase: egtD (GCM10017556_54360).
3. gamma-L-Glutamyl-L-cysteine + Hercynine => gamma-L-Glutamyl-S-(hercyn-2-yl)-L-cysteine S-oxide. Hercynine + gamma-L-Glutamyl-L-cysteine + Oxygen <=> gamma-L-Glutamyl-S-(hercyn-2-yl)-L-cysteine S-oxide + H2O (R11013, EC 1.14.99.50). Catalysed by gamma-glutamyl hercynylcysteine S-oxide synthase: egtB (GCM10017556_54340).
4. gamma-L-Glutamyl-S-(hercyn-2-yl)-L-cysteine S-oxide => S-(Hercyn-2-yl)-L-cysteine S-oxide. gamma-L-Glutamyl-S-(hercyn-2-yl)-L-cysteine S-oxide + H2O <=> S-(Hercyn-2-yl)-L-cysteine S-oxide + L-Glutamate (R11021, EC 3.5.1.118). Catalysed by gamma-glutamyl hercynylcysteine S-oxide hydrolase: egtC (GCM10017556_54350).
5. S-(Hercyn-2-yl)-L-cysteine S-oxide => Ergothioneine. Reaction R11023. No gene is listed for this step.

[Reaction sequence 3 (genes listed for only part of it)]
1. L-Histidine => Urocanate. L-Histidine <=> Urocanate + Ammonia (R01168, EC 4.3.1.3). Catalysed by histidine ammonia-lyase: hutH (GCM10017556_37100), hutH-1 (GCM10017556_52440).
2. Urocanate => 4-Imidazolone-5-propanoate. 4-Imidazolone-5-propanoate <=> Urocanate + H2O (R02914, EC 4.2.1.49). Catalysed by urocanate hydratase: hutU (GCM10017556_37140).
3. 4-Imidazolone-5-propanoate => N-Formimino-L-glutamate. 4-Imidazolone-5-propanoate + H2O <=> N-Formimino-L-glutamate (R02288, EC 3.5.2.7). Catalysed by imidazolonepropionase: hutI (GCM10017556_37110).
4. N-Formimino-L-glutamate => N-Formyl-L-glutamate. Reaction R02286. No gene is listed for this step.
5. N-Formyl-L-glutamate => L-Glutamate. Reaction R00525. No gene is listed for this step.

[Further reactions]
Imidazole-4-acetaldehyde => Imidazole-4-acetate. Imidazole-4-acetaldehyde + NAD+ + H2O <=> Imidazole-4-acetate + NADH + H+ (R04065, EC 1.2.1.3). Catalysed by aldehyde dehydrogenase (NAD+): GCM10017556_33440, GCM10017556_51350.

The pathway described above: Histidine metabolism - Micromonospora sagamiensis
KEGG pathway msag00340
Class: Metabolism > Amino acid metabolism

[Modules complete in this genome]
Histidine biosynthesis, PRPP => histidine (M00026)
